Organism: Rattus norvegicus (translated from human by orthology)

Regulation collected from pathway and interaction resources:
Binding partners, no direction known: Zbtb8a [HINT, HuRI, IntAct; PMID 33961781, 32296183]

Target: Acot12
Identifier: A0A0G2KAU8